Organism: Rheinheimera riviphila. Proteins placed by automatic annotation (unreviewed entries).

Sub-pathway: GDP-L-fucose from GDP-alpha-D-mannose
Step 2 of 2: GDP-L-fucose synthase (EC 1.1.1.271). Genes: fcl (EOE67_09725, A0A437QSH6)
  GDP-beta-L-fucose + NADP(+) = GDP-4-dehydro-alpha-D-rhamnose + NADPH + H(+) [RHEA:18885]

Pathway: GDP-L-fucose biosynthesis via de novo pathway (nucleotide-sugar biosynthesis) in Rheinheimera riviphila.
